Purine and Pyrimidine Biosynthesis in Lactobacillus alimentarius DSM 20249
Subsystem of EMBL GEMs Lactobacillus alimentarius DSM 20249, a genome-scale metabolic model of Lactobacillus alimentarius DSM 20249. It holds 26 reactions and 24 genes.
The model file names no subsystems; reactions are grouped by the subsystem or pathway that their identifiers have in BiGG, VMH, KEGG or MetaCyc, so a group may be only a fragment of its pathway.

- 5-amino-1-(5-phospho-D-ribosyl)imidazole-4-carboxylate <-> 5-phosphoribosyl-5-carboxyaminoimidazole in the cytosol. Phosphoribosylaminoimidazole carboxylase (mutase rxn) (EC 5.4.99.18), encoded by WP_057740163.1.
- L-Aspartate + Carbamoyl phosphate -> N-Carbamoyl-L-aspartate + H+ + Phosphate in the cytosol. Aspartate carbamoyltransferase (EC 2.1.3.2), encoded by WP_057739340.1.
- (S)-Dihydroorotate + H2O <-> N-Carbamoyl-L-aspartate + H+ in the cytosol. Dihydroorotase (EC 3.5.2.3), encoded by WP_057739341.1.
- ATP + L-Glutamine + H2O + UTP -> ADP + CTP + L-Glutamate + 2 H+ + Phosphate in the cytosol. CTP synthase (glutamine) (EC 6.3.4.2), encoded by WP_057739157.1 or WP_057740128.1.
- (S)-Dihydroorotate + Ubiquinone-8 -> Orotate + Ubiquinol-8 in the cytosol. Dihydoorotic acid dehydrogenase (quinone8), encoded by WP_057739344.1.
- Orotidine 5'-phosphate + Diphosphate <-> Orotate + 5-Phospho-alpha-D-ribose 1-diphosphate in the cytosol. Orotate phosphoribosyltransferase (EC 2.4.2.10), encoded by WP_057739343.1.
- L-Glutamine + H2O + 5-Phospho-alpha-D-ribose 1-diphosphate -> L-Glutamate + Diphosphate + 5-Phospho-beta-D-ribosylamine in the cytosol. Glutamine phosphoribosyldiphosphate amidotransferase (EC 2.4.2.14), encoded by WP_057740176.1.
- ATP + Glycine + 5-Phospho-beta-D-ribosylamine <-> ADP + N1-(5-Phospho-D-ribosyl)glycinamide + H+ + Phosphate in the cytosol. Phosphoribosylglycinamide synthase (EC 6.3.4.13), no gene assigned.
- 10-Formyltetrahydrofolate + N1-(5-Phospho-D-ribosyl)glycinamide <-> N2-Formyl-N1-(5-phospho-D-ribosyl)glycinamide + H+ + 5,6,7,8-Tetrahydrofolate in the cytosol. Phosphoribosylglycinamide formyltransferase (EC 2.1.2.2), encoded by WP_057740180.1.
- ATP + N2-Formyl-N1-(5-phospho-D-ribosyl)glycinamide + L-Glutamine + H2O -> ADP + 2-(Formamido)-N1-(5-phospho-D-ribosyl)acetamidine + L-Glutamate + H+ + Phosphate in the cytosol. Phosphoribosylformylglycinamidine synthase (EC 6.3.5.3), encoded by WP_057740172.1.
- ATP + 2-(Formamido)-N1-(5-phospho-D-ribosyl)acetamidine -> ADP + 5-amino-1-(5-phospho-D-ribosyl)imidazole + 2 H+ + Phosphate in the cytosol. Phosphoribosylaminoimidazole synthase (EC 6.3.3.1), encoded by WP_057740178.1.
- 5-amino-1-(5-phospho-D-ribosyl)imidazole + ATP + Bicarbonate -> 5-phosphoribosyl-5-carboxyaminoimidazole + ADP + H+ + Phosphate in the cytosol. Phosphoribosylaminoimidazole carboxylase (EC 6.3.4.18), encoded by WP_057740165.1.
- 10-Formyltetrahydrofolate + 5-Amino-1-(5-Phospho-D-ribosyl)imidazole-4-carboxamide <-> 5-Formamido-1-(5-phospho-D-ribosyl)imidazole-4-carboxamide + 5,6,7,8-Tetrahydrofolate in the cytosol. Phosphoribosylaminoimidazolecarboxamide formyltransferase (EC 2.1.2.3), encoded by WP_057740182.1.
- H2O + IMP <-> 5-Formamido-1-(5-phospho-D-ribosyl)imidazole-4-carboxamide in the cytosol. IMP cyclohydrolase (EC 3.5.4.10), encoded by WP_057740182.1.
- (S)-Dihydroorotate + Menaquinone 8 -> Menaquinol 8 + Orotate in the cytosol. Dihydroorotic acid (menaquinone-8), encoded by WP_057739344.1.
- (S)-Dihydroorotate + O2 -> Hydrogen peroxide + Orotate in the cytosol. Dihydoorotic acid dehydrogenase  irreversible (EC 1.3.99.11), encoded by WP_057739344.1.
- H+ + Orotidine 5'-phosphate -> CO2 + UMP in the cytosol. Orotidine-5'-phosphate decarboxylase (EC 4.1.1.23), encoded by WP_057739342.1.
- 5-amino-1-(5-phospho-D-ribosyl)imidazole-4-carboxylate + L-Aspartate + ATP -> (S)-2-[5-Amino-1-(5-phospho-D-ribosyl)imidazole-4-carboxamido]succinate + ADP + H+ + Phosphate in the cytosol. Phosphoribosylaminoimidazolesuccinocarboxamide synthase (EC 6.3.2.6), encoded by WP_057740167.1.
- (S)-2-[5-Amino-1-(5-phospho-D-ribosyl)imidazole-4-carboxamido]succinate <-> 5-Amino-1-(5-Phospho-D-ribosyl)imidazole-4-carboxamide + Fumarate in the cytosol. Adenylosuccinate lyase (EC 4.3.2.2), encoded by WP_057738627.1.
- N6-(1,2-Dicarboxyethyl)-AMP <-> AMP + Fumarate in the cytosol. Adenylsuccinate lyase (EC 4.3.2.2), encoded by WP_057738627.1.
- L-Aspartate + GTP + IMP -> N6-(1,2-Dicarboxyethyl)-AMP + GDP + 2 H+ + Phosphate in the cytosol. Adenylosuccinate synthase (EC 6.3.4.4), encoded by WP_057738849.1.
- DATP + GMP <-> DADP + GDP in the cytosol. Guanylate kinase  GMPdATP (EC 2.7.4.8), encoded by WP_057738105.1 or WP_057740105.1.
- GMP + 2 H+ + Nicotinamide adenine dinucleotide phosphate - reduced -> IMP + Nicotinamide adenine dinucleotide phosphate + Ammonium in the cytosol. GMP reductase (EC 1.7.1.7), encoded by WP_057739932.1.
- H2O + IMP + Nicotinamide adenine dinucleotide -> H+ + Nicotinamide adenine dinucleotide - reduced + Xanthosine 5'-phosphate in the cytosol. IMP dehydrogenase (EC 1.1.1.205), encoded by WP_057737381.1.
- ATP + Ammonium + Xanthosine 5'-phosphate -> AMP + GMP + 2 H+ + Diphosphate in the cytosol. GMP synthase (EC 6.3.5.2), encoded by WP_057737442.1.
- ATP + L-Glutamine + H2O + Xanthosine 5'-phosphate -> AMP + L-Glutamate + GMP + 2 H+ + Diphosphate in the cytosol. GMP synthase (EC 6.3.5.2), encoded by WP_057737442.1 or WP_057738951.1 or WP_057739309.1.

Genes: WP_057738627.1, WP_057738849.1, WP_057740182.1, WP_057740165.1, WP_057740163.1, WP_057739340.1, WP_057739157.1, WP_057740128.1, WP_057739344.1, WP_057739341.1, WP_057740180.1, WP_057738105.1, WP_057740105.1, WP_057740176.1, WP_057739932.1, WP_057737442.1, WP_057738951.1, WP_057739309.1, WP_057737381.1, WP_057739342.1, WP_057739343.1, WP_057740178.1, WP_057740167.1, WP_057740172.1